One subsystem of Gut microbiome atlas model msp_1711, a genome-scale metabolic model of unclassified Roseburia (metagenomic species pangenome msp_1711): 8 reactions.
The model file names no subsystems; reactions are grouped by the subsystem or pathway that their identifiers have in BiGG, VMH, KEGG or MetaCyc, so a group may be only a fragment of its pathway.

1. Taurocholate amidohydrolase, EC 3.5.1.24
   H2O + Taurocholate ⇌ Taurine + Cholate  (cytosol)

2. chenodeoxycholoyltaurine amidohydrolase, EC 3.5.1.24, 3.5.1.74
   H2O + Taurochenodeoxycholate ⇌ Taurine + Chenodiol  (cytosol)

3. Glycochenodeoxycholate amidohydrolase, EC 3.5.1.24
   H2O + Glycochenodeoxycholate ⇌ Glycine + Chenodiol  (cytosol)

4. Glycocholate amidohydrolase, EC 3.5.1.24
   H2O + Glycocholate ⇌ Glycine + Cholate  (cytosol)

5. 3alpha,7alpha-Dihydroxy-5beta-cholestane:NAD+ oxidoreductase, EC 1.1.1.50, 1.1.1.53
   NADH + H+ + 7alpha-Hydroxy-5beta-cholestan-3-one → NAD + 5beta-Cholestane-3alpha,7alpha-diol  (cytosol)

6. 3alpha,7alpha-Dihydroxy-5beta-cholestane:NADP+ oxidoreductase, EC 1.1.1.50, 1.1.1.53
   NADPH + H+ + 7alpha-Hydroxy-5beta-cholestan-3-one → NADP + 5beta-Cholestane-3alpha,7alpha-diol  (cytosol)

7. 3alpha,7alpha,12alpha-Trihydroxy-5beta-cholestane:NAD+, EC 1.1.1.50, 1.1.1.53
   NADH + H+ + 7alpha,12alpha-Dihydroxy-5beta-cholestan-3-one → NAD + 3alpha,7alpha,12alpha-Trihydroxycoprostane  (cytosol)

8. 3alpha,7alpha,12alpha-Trihydroxy-5beta-cholestane:NADP+, EC 1.1.1.50, 1.1.1.53
   NADPH + H+ + 7alpha,12alpha-Dihydroxy-5beta-cholestan-3-one → NADP + 3alpha,7alpha,12alpha-Trihydroxycoprostane  (cytosol)

Subsystem: Primary bile acid biosynthesis